Organism: Pseudolysobacter antarcticus. Proteins placed by automatic annotation (unreviewed entries).

Sub-pathway: S-adenosylmethioninamine from S-adenosyl-L-methionine
Step 1 of 1: adenosylmethionine decarboxylase (EC 4.1.1.50). Genes: speD (ELE36_02475, A0A411HFT4)
  S-adenosyl-L-methionine + H(+) = S-adenosyl 3-(methylsulfanyl)propylamine + CO2 [RHEA:15981]

Pathway: S-adenosylmethioninamine biosynthesis (amine and polyamine biosynthesis) in Pseudolysobacter antarcticus.
